Organism: Homo sapiens

Components:
TOX (Thymocyte selection-associated high mobility group box protein TOX, UniProt O94900)
TOX2 (TOX high mobility group box family member 2, UniProt Q96NM4)

hu.MAP: huMAP3_01360.1
Evidence: machine learning method evidence used in automatic assertion (ECO:0008004)

Complex: Predicted complex TOX-TOX2
Complex Portal accession: CPX-22262